Gut microbiome atlas model msp_2015: Glutathione metabolism
Organism: unclassified Phascolarctobacterium (metagenomic species pangenome msp_2015)
4 reactions.
The model file names no subsystems; reactions are grouped by the subsystem or pathway that their identifiers have in BiGG, VMH, KEGG or MetaCyc, so a group may be only a fragment of its pathway.

reaction | equation | compartment | EC | gene rule | PMID
rxn00186: 5-Oxoproline amidohydrolase (ATP-hydrolysing) | 2 H2O + ATP + 5-Oxoproline → ADP + Phosphate + L-Glutamate + H+ | cytosol | 3.5.2.9 | - | -
rxn00350: glutathione hydralase (periplasmic) | H2O + GSH ⇌ L-Glutamate + Cys-Gly | cytosol | 2.3.2.2, 3.4.11.4 | - | -
rxn00650: membrane alanyl aminopeptidase | H2O + Cys-Gly ⇌ Glycine + L-Cysteine | cytosol | 3.4.11.2, 3.4.11.1, 3.4.11.23, 3.4.13.3 | - | -
rxn12049: S-adenosylmethioninamine:cadaverine 3-aminopropyltransferase | S-Adenosylmethioninamine + Cadaverine → H+ + 5-Methylthioadenosine + Aminopropylcadaverine | cytosol | 2.5.1.16 | - | -